Solute transport > carrier-mediated transport > MFS superfamily > SP family > polyol/monosaccharide transporter (PLT)
Oryza sativa ssp. indica, MapMan bin assignment (PLAZA 5.0)

Identifier: 24.2.2.1.7
Parent bin: Solute transport > carrier-mediated transport > MFS superfamily > SP family

Genes assigned to this bin (14):
OsR498G1018533200.01, OsR498G1221708200.01, OsR498G1120602400.01, OsR498G0409495900.01, OsR498G1221705000.01, OsR498G0102758400.01, OsR498G0714641300.01, OsR498G1120603000.01, OsR498G0305395700.01, OsR498G1120604000.01, OsR498G0409495700.01, OsR498G0714641600.01, OsR498G0408950400.01, OsR498G0305397100.01
